Hydrogen sulfide biosynthesis in Hansschlegelia beijingensis

Class: Sulfur metabolism. Proteins placed by automatic annotation (unreviewed entries).

Sub-pathway: sulfite from sulfate
Step 1 of 3: sulfate adenylyltransferase (EC 2.7.7.4); adenylyl-sulfate kinase (EC 2.7.1.25). Genes: cysN (GGR24_003073, A0A7W6D1M4)
  sulfate + ATP + H(+) = adenosine 5'-phosphosulfate + diphosphate [RHEA:18133]
  adenosine 5'-phosphosulfate + ATP = 3'-phosphoadenylyl sulfate + ADP + H(+) [RHEA:24152]
Step 2 of 3: adenylyl-sulfate kinase (EC 2.7.1.25). Genes: GGR24_003482 (A0A7W6GH51)
  adenosine 5'-phosphosulfate + ATP = 3'-phosphoadenylyl sulfate + ADP + H(+) [RHEA:24152]

Sub-pathway: hydrogen sulfide from sulfite (NADPH route)
Step 1 of 1: assimilatory sulfite reductase (NADPH) (EC 1.8.1.2). Genes: GGR24_002640 (A0A7W6D6D2), cysI (GGR24_002641, A0A7W6D831)
  hydrogen sulfide + 3 NADP(+) + 3 H2O = sulfite + 3 NADPH + 4 H(+) [RHEA:13801]
